A KEGG organism pathway
Organism: Fischerella sp. NIES-3754 (Prokaryotes > Bacteria > Cyanobacteriota > Fischerella)
Projected from a reference pathway through KEGG orthologs, so not all of it need apply to this organism.

[Reactions]
  (5S,6S)-6-Amino-5-hydroxycyclohexa-1,3-diene-1-carboxylate <=> (1R,6S)-6-Amino-5-oxocyclohex-2-ene-1-carboxylate (R09707, EC 5.3.3.17). Catalysed by trans-2,3-dihydro-3-hydroxyanthranilate isomerase: FIS3754_40460.
  Chorismate => Anthranilate. Chorismate + L-Glutamine <=> Anthranilate + Pyruvate + L-Glutamate (R00986, EC 4.1.3.27). Catalysed by anthranilate synthase component I: FIS3754_37810; anthranilate synthase component II: FIS3754_33020.

The pathway described above: Phenazine biosynthesis - Fischerella sp. NIES-3754
KEGG pathway fis00405
Class: Metabolism > Biosynthesis of other secondary metabolites
